Cysteine and methionine metabolism - Buttiauxella agrestis
KEGG pathway bage00270
Organism: Buttiauxella agrestis (Prokaryotes > Bacteria > Enterobacteria > Buttiauxella)
Derived from the reference map by orthology, which does not show that the pathway is active here.
Class: Metabolism > Amino acid metabolism

Cysteine and methionine are sulfur-containing amino acids. Cysteine is synthesized from serine through different pathways in different organism groups. In bacteria and plants, cysteine is converted from serine (via acetylserine) by transfer of hydrogen sulfide. In animals, methionine-derived homocysteine is used as sulfur source and its condensation product with serine (cystathionine) is converted to cysteine. Cysteine is metabolized to pyruvate in multiple routes. Methionine is an essential amino acid, which animals cannot synthesize. In bacteria and plants, methionine is synthesized from aspartate. S-Adenosylmethionine (SAM), synthesized from methionine and ATP, is a methyl group donor in many important transfer reactions including DNA methylation for regulation of gene expression. SAM may also be used to regenerate methionine in the methionine salvage pathway.

Methionine biosynthesis, aspartate => homoserine => methionine (module M00017, complete in this genome):
(1) L-Aspartate => 4-Phospho-L-aspartate. ATP + L-Aspartate <=> ADP + 4-Phospho-L-aspartate (R00480, EC 2.7.2.4). Catalysed by aspartate kinase: lysC (BADSM9389_38310); bifunctional aspartokinase / homoserine dehydrogenase 1: BADSM9389_06180; bifunctional aspartokinase / homoserine dehydrogenase 2: BADSM9389_40630.
(2) 4-Phospho-L-aspartate => L-Aspartate 4-semialdehyde. L-Aspartate 4-semialdehyde + Orthophosphate + NADP+ <=> 4-Phospho-L-aspartate + NADPH + H+ (R02291, EC 1.2.1.11). Catalysed by aspartate-semialdehyde dehydrogenase: BADSM9389_30080, BADSM9389_02680.
(3) L-Aspartate 4-semialdehyde <=> L-Homoserine. L-Homoserine + NAD+ <=> L-Aspartate 4-semialdehyde + NADH + H+ (R01773, EC 1.1.1.3). Catalysed by bifunctional aspartokinase / homoserine dehydrogenase 1: BADSM9389_06180; bifunctional aspartokinase / homoserine dehydrogenase 2: BADSM9389_40630. Alternatively: L-Homoserine + NADP+ <=> L-Aspartate 4-semialdehyde + NADPH + H+ (R01775, EC 1.1.1.3). Catalysed by bifunctional aspartokinase / homoserine dehydrogenase 1: BADSM9389_06180; bifunctional aspartokinase / homoserine dehydrogenase 2: BADSM9389_40630.
(4) L-Homoserine <=> O-Succinyl-L-homoserine. Succinyl-CoA + L-Homoserine <=> CoA + O-Succinyl-L-homoserine (R01777, EC 2.3.1.46). Catalysed by homoserine O-succinyltransferase/O-acetyltransferase: BADSM9389_39040.
(5) O-Succinyl-L-homoserine => L-Cystathionine. O-Succinyl-L-homoserine + L-Cysteine <=> L-Cystathionine + Succinate (R03260, EC 2.5.1.48). Catalysed by cystathionine gamma-synthase: BADSM9389_40640.
(6) From the product of step 3: L-Homoserine => O-Phospho-L-homoserine. ATP + L-Homoserine <=> ADP + O-Phospho-L-homoserine (R01771, EC 2.7.1.39). Catalysed by homoserine kinase: BADSM9389_06190.
(7) O-Phospho-L-homoserine => L-Cystathionine. Reaction R13363. No gene is listed for this step.
(8) L-Cystathionine => L-Homocysteine. L-Cystathionine + H2O <=> L-Homocysteine + Ammonia + Pyruvate (R01286, EC 4.4.1.13). Catalysed by cysteine-S-conjugate beta-lyase: BADSM9389_34970; cysteine-S-conjugate beta-lyase: BADSM9389_30200, BADSM9389_17350, BADSM9389_22820.
(9) L-Homocysteine => L-Methionine. 5-Methyltetrahydrofolate + L-Homocysteine <=> Tetrahydrofolate + L-Methionine (R00946, EC 2.1.1.13). Catalysed by 5-methyltetrahydrofolate--homocysteine methyltransferase: BADSM9389_38990. Alternatively: 5-Methyltetrahydropteroyltri-L-glutamate + L-Homocysteine <=> Tetrahydropteroyltri-L-glutamate + L-Methionine (R04405, EC 2.1.1.14). Catalysed by 5-methyltetrahydropteroyltriglutamate--homocysteine methyltransferase: BADSM9389_39740, BADSM9389_15880.

Cysteine biosynthesis, serine => cysteine (module M00021, complete in this genome):
(1) L-Serine <=> O-Acetyl-L-serine. L-Serine + Acetyl-CoA <=> O-Acetyl-L-serine + CoA (R00586, EC 2.3.1.30). Catalysed by serine O-acetyltransferase: cysE (BADSM9389_40900).
(2) O-Acetyl-L-serine + Hydrogen sulfide => L-Cysteine. O-Acetyl-L-serine + Hydrogen sulfide <=> L-Cysteine + Acetate (R00897, EC 2.5.1.47). Catalysed by cysteine synthase: BADSM9389_31970, cysK (BADSM9389_11530).

Cysteine biosynthesis, methionine => cysteine (module M00609, partly present):
(1) L-Methionine => S-Adenosyl-L-methionine. Orthophosphate + Diphosphate + S-Adenosyl-L-methionine <=> ATP + L-Methionine + H2O (R00177, EC 2.5.1.6). Catalysed by S-adenosylmethionine synthetase: BADSM9389_07080, metK (BADSM9389_09770).
(2) S-Adenosyl-L-methionine => S-Adenosyl-L-homocysteine. Reaction R10404. No gene is listed for this step.
(3) S-Adenosyl-L-homocysteine => S-Ribosyl-L-homocysteine. S-Adenosyl-L-homocysteine + H2O <=> S-Ribosyl-L-homocysteine + Adenine (R00194, EC 3.2.2.9). Catalysed by adenosylhomocysteine nucleosidase: mtnN (BADSM9389_33940).
(4) S-Ribosyl-L-homocysteine => L-Homocysteine. S-Ribosyl-L-homocysteine <=> (S)-4,5-Dihydroxypentane-2,3-dione + L-Homocysteine (R01291, EC 4.4.1.21). Catalysed by S-ribosylhomocysteine lyase: BADSM9389_09560.
(5) L-Homocysteine => L-Cystathionine. Reaction R10305. No gene is listed for this step.
(6) L-Cystathionine <=> L-Cysteine. Reaction R01001. No gene is listed for this step.

Further reactions:
  5'-Methylthioadenosine => 5-Methylthio-D-ribose. 5'-Methylthioadenosine + H2O <=> Adenine + 5-Methylthio-D-ribose (R01401, EC 3.2.2.9). Catalysed by adenosylhomocysteine nucleosidase: mtnN.
  5'-Methylthioadenosine => S-Methyl-5-thio-D-ribose 1-phosphate. 5'-Methylthioadenosine + Orthophosphate <=> Adenine + S-Methyl-5-thio-D-ribose 1-phosphate (R01402, EC 2.4.2.28). Catalysed by purine-nucleoside/S-methyl-5'-thioadenosine phosphorylase / adenosine deaminase: pgeF (BADSM9389_10160).
  4-Methylthio-2-oxobutanoic acid => L-Methionine. 4-Methylthio-2-oxobutanoic acid + L-Glutamate <=> L-Methionine + 2-Oxoglutarate (R07396, EC 2.6.1.57). Catalysed by aromatic-amino-acid transaminase: BADSM9389_38730.
  S-Adenosyl-L-methionine => S-Adenosyl-L-homocysteine. S-Adenosyl-L-methionine + DNA cytosine <=> S-Adenosyl-L-homocysteine + 5-Methylcytosine in DNA (R04858, EC 2.1.1.37). Catalysed by DNA (cytosine-5)-methyltransferase 1: BADSM9389_16040.
  L-Homoserine => O-Acetyl-L-homoserine. Acetyl-CoA + L-Homoserine <=> CoA + O-Acetyl-L-homoserine (R01776, EC 2.3.1.31). Catalysed by homoserine O-succinyltransferase/O-acetyltransferase: BADSM9389_39040.
  O-Acetyl-L-homoserine => L-Homocysteine. O-Acetyl-L-homoserine + Thiosulfate + Thioredoxin + H+ <=> L-Homocysteine + Sulfite + Thioredoxin disulfide + Acetate (R02026). Catalysed by cystathionine gamma-synthase: BADSM9389_40640.
  O-Acetyl-L-homoserine => L-Cystathionine. O-Acetyl-L-homoserine + L-Cysteine <=> L-Cystathionine + Acetate (R03217, EC 2.5.1.48). Catalysed by cystathionine gamma-synthase: BADSM9389_40640.
  O-Succinyl-L-homoserine => 2-Oxobutanoate. O-Succinyl-L-homoserine + H2O <=> 2-Oxobutanoate + Succinate + Ammonia (R00999, EC 2.5.1.48). Catalysed by cystathionine gamma-synthase: BADSM9389_40640.
  2-Oxobutanoate <=> (S)-2-Aminobutanoate. (S)-2-Aminobutanoate + 2-Oxoglutarate <=> 2-Oxobutanoate + L-Glutamate (R10991, EC 2.6.1.42). Catalysed by branched-chain amino acid aminotransferase: BADSM9389_40230.
  (S)-2-Aminobutanoate => gamma-L-Glutamyl-L-2-aminobutyrate. ATP + L-Glutamate + (S)-2-Aminobutanoate <=> ADP + Orthophosphate + gamma-L-Glutamyl-L-2-aminobutyrate (R10993, EC 6.3.2.2). Catalysed by glutamate---cysteine ligase: gshA (BADSM9389_09550).
  gamma-L-Glutamyl-L-2-aminobutyrate => Ophthalmate. ATP + gamma-L-Glutamyl-L-2-aminobutyrate + Glycine <=> ADP + Orthophosphate + Ophthalmate (R10994, EC 6.3.2.3). Catalysed by glutathione synthase: BADSM9389_07030.
  O-Succinyl-L-homoserine => L-Homocysteine. O-Succinyl-L-homoserine + Hydrogen sulfide <=> L-Homocysteine + Succinate (R01288, EC 2.5.1.48). Catalysed by cystathionine gamma-synthase: BADSM9389_40640.
  L-Cysteine <=> Pyruvate. L-Cysteine + H2O <=> Hydrogen sulfide + Pyruvate + Ammonia (R00782, EC 4.4.1.13). Catalysed by cysteine-S-conjugate beta-lyase: BADSM9389_34970; cysteine-S-conjugate beta-lyase: BADSM9389_30200, BADSM9389_17350, BADSM9389_22820.
  3-Sulfino-L-alanine => 3-Sulfinylpyruvate. 3-Sulfino-L-alanine + 2-Oxoglutarate <=> 3-Sulfinylpyruvate + L-Glutamate (R02619, EC 2.6.1.1). Catalysed by aspartate aminotransferase: BADSM9389_27170.
  Mercaptopyruvate => Pyruvate. Mercaptopyruvate + Thioredoxin <=> Hydrogen sulfide + Pyruvate + Thioredoxin disulfide (R03105, EC 2.8.1.2). Catalysed by thiosulfate/3-mercaptopyruvate sulfurtransferase: BADSM9389_10820.
  L-Cysteine <=> Mercaptopyruvate. L-Cysteine + 2-Oxoglutarate <=> Mercaptopyruvate + Glutamate (R00896, EC 2.6.1.1). Catalysed by aspartate aminotransferase: BADSM9389_27170.
  L-Cysteate <=> 3-Sulfopyruvate. L-Cysteate + 2-Oxoglutarate <=> 3-Sulfopyruvate + L-Glutamate (R02433, EC 2.6.1.1). Catalysed by aspartate aminotransferase: BADSM9389_27170.
  L-Cysteine <=> D-Cysteine (R00903, EC 5.1.1.10). Catalysed by amino-acid racemase: BADSM9389_08390.
  D-Cysteine => Pyruvate. D-Cysteine + H2O <=> Hydrogen sulfide + Ammonia + Pyruvate (R01874, EC 4.4.1.15). Catalysed by D-cysteine desulfhydrase: BADSM9389_16390.
  L-Cystine => Thiocysteine. L-Cystine + H2O <=> Pyruvate + Ammonia + Thiocysteine (R02408, EC 4.4.1.13). Catalysed by cysteine-S-conjugate beta-lyase: BADSM9389_34970; cysteine-S-conjugate beta-lyase: BADSM9389_30200, BADSM9389_17350, BADSM9389_22820.
  L-Serine => Dehydroalanine. L-Serine <=> Dehydroalanine + H2O (R00590, EC 4.3.1.17). Catalysed by L-serine dehydratase: BADSM9389_08880, BADSM9389_18010.
  O-Phospho-L-serine <=> 3-Phosphonooxypyruvate. O-Phospho-L-serine + 2-Oxoglutarate <=> 3-Phosphonooxypyruvate + L-Glutamate (R04173, EC 2.6.1.52). Catalysed by phosphoserine aminotransferase: BADSM9389_27380.
  3-Phosphonooxypyruvate <=> 3-Phospho-D-glycerate. 3-Phospho-D-glycerate + NAD+ <=> 3-Phosphonooxypyruvate + NADH + H+ (R01513, EC 1.1.1.95). Catalysed by D-3-phosphoglycerate dehydrogenase / 2-oxoglutarate reductase: BADSM9389_07350.
  O-Phospho-L-serine => L-Cysteine. O-Phospho-L-serine + Hydrogen sulfide <=> L-Cysteine + Orthophosphate (R07274, EC 2.5.1.47). Catalysed by cysteine synthase: BADSM9389_31970, cysK.
  O-Acetyl-L-serine => S-Sulfo-L-cysteine. O-Acetyl-L-serine + Thiosulfate <=> S-Sulfo-L-cysteine + Acetate (R03132, EC 2.5.1.144). Catalysed by S-sulfo-L-cysteine synthase (O-acetyl-L-serine-dependent): cysM (BADSM9389_11490).
  L-Methionine S-oxide => L-Methionine. L-Methionine + Thioredoxin disulfide + H2O <=> L-Methionine S-oxide + Thioredoxin (R02025, EC 1.8.4.14). Catalysed by L-methionine (R)-S-oxide reductase: BADSM9389_17780.
  (2R)-3-Sulfolactate <=> 3-Sulfopyruvate. (2R)-3-Sulfolactate + NAD+ <=> 3-Sulfopyruvate + NADH + H+ (R07136, EC 1.1.1.37). Catalysed by malate dehydrogenase: BADSM9389_04480.

Compounds on the reference map, across all species:
S-Adenosyl-L-methionine; S-Adenosyl-L-homocysteine; Pyruvate; L-Alanine; L-Aspartate; Glutathione; Sulfate; L-Serine; L-Methionine; Sulfite; L-Cysteine; 2-Oxobutanoate; L-Homocysteine; 5'-Methylthioadenosine; 3-Phospho-D-glycerate; L-Homoserine; Hydrogen sulfide; Methanethiol; L-Aspartate 4-semialdehyde; L-Cystine; L-Cysteate; 3-Sulfino-L-alanine; D-Cysteine; Mercaptopyruvate; O-Acetyl-L-serine; O-Phospho-L-serine; O-Acetyl-L-homoserine; O-Succinyl-L-homoserine; S-Adenosylmethioninamine; 4-Methylthio-2-oxobutanoic acid; 1-Aminocyclopropane-1-carboxylate; L-Homocystine; Thiocysteine; Dehydroalanine; L-Cystathionine; (S)-2-Aminobutanoate; L-Methionine S-oxide; 4-Phospho-L-aspartate; 5-Methylthio-D-ribose; N-Formylmethionine; 3-Phosphonooxypyruvate; S-Inosyl-L-homocysteine; S-Ribosyl-L-homocysteine; S-Methyl-5-thio-D-ribose 1-phosphate; S-Methyl-5-thio-D-ribulose 1-phosphate; Nicotianamine; Aminoacyl-L-methionine; S-Glutathionyl-L-cysteine; 3-Sulfinylpyruvate; 3-Sulfopyruvate; 3-Mercaptolactate; S-Sulfo-L-cysteine; Ethylene; 3-(Methylthio)propanoate; Sulfur dioxide; 1-Deoxy-D-xylulose 5-phosphate; HSO3-; (S)-3-Sulfolactate; (2R)-3-Sulfolactate; 1,2-Dihydroxy-5-(methylthio)pent-1-en-3-one; 2,3-Diketo-5-methylthiopentyl-1-phosphate; 2-Hydroxy-3-keto-5-methylthiopentenyl-1-phosphate; N-Acyl-L-homoserine lactone; 5'-S-Methyl-5'-thioinosine; gamma-L-Glutamyl-L-2-aminobutyrate; Ophthalmate; S-Methyl-1-thio-D-xylulose 5-phosphate

Modules complete in this genome:
  Cysteine biosynthesis, serine => cysteine (M00021)
  Methionine biosynthesis, aspartate => homoserine => methionine (M00017)

Related pathways:
  Glycolysis / Gluconeogenesis; Alanine, aspartate and glutamate metabolism; Glycine, serine and threonine metabolism; Valine, leucine and isoleucine biosynthesis; Taurine and hypotaurine metabolism; Glutathione metabolism; Pyruvate metabolism; Propanoate metabolism; Pantothenate and CoA biosynthesis; Terpenoid backbone biosynthesis; Sulfur metabolism
